Organism: Oceanimonas GK1, genome GCF_000243075.1 (Gammaproteobacteria); 8 of 12 orthologous groups of one pathway present.

- CpaB, Flp/Tad pilus assembly protein CpaB/RcpC (COG3745): GU3_RS09270 (WP_014292269.1, 264 aa)
- CpaC, Flp/Tad pilus assembly secretin CpaC/RcpA (COG4964): GU3_RS09275 (WP_014292270.1, 469 aa)
- CpaE, Flp/Tad pilus assembly ATPase CpaE/TadZ, contains N-terminal REC/TadZ_N domain (COG4963): GU3_RS09300 (WP_014292275.1, 402 aa)
- CpaF, Flp/Tad pilus assembly ATPase CpaF/TadA (COG4962): GU3_RS09305 (WP_014292276.1, 435 aa)
- TadB, Flp/Tad pilus assembly platform protein TadB (COG4965): GU3_RS09310 (WP_014292277.1, 322 aa)
- TadC, Flp/Tad pilus assembly platform protein TadC (COG2064): GU3_RS09315 (WP_014292278.1, 313 aa)
- TadD, Flp/Tad pilus assembly pilotin TadD, contains TPR repeats (COG5010): GU3_RS09320 (WP_014292279.1, 315 aa)
- TadE, Flp/Tad pilus assembly protein TadE/TadG (TadG includes C-terminal von Willebrand factor A (vWFA) domain) (COG4961): GU3_RS09285 (WP_014292272.1, 482 aa), GU3_RS09295 (WP_014292274.1, 158 aa)
Not found in this genome: CpaA (COG4960), Flp (COG3847), RcpB (COG6008), TadF (COG6007)

Pathway or system: Flp/Tad pili.
